Glyoxylate and dicarboxylate metabolism - Cellulomonas iranensis
KEGG pathway cira00630
Organism: Cellulomonas iranensis (Prokaryotes > Bacteria > Actinomycetota > Cellulomonas)
The steps and any description are KEGG's general ones. This genome's genes are matched to them by orthology.
Class: Metabolism > Carbohydrate metabolism

Glyoxylate cycle (module M00012, partly present)
1) Acetyl-CoA + Oxaloacetate <=> Citrate. Citrate + CoA <=> Acetyl-CoA + H2O + Oxaloacetate (R00351, EC 2.3.3.1). Catalysed by citrate synthase: LFM56_13410.
2) Citrate <=> cis-Aconitate. Citrate <=> cis-Aconitate + H2O (R01325, EC 4.2.1.3). Catalysed by aconitate hydratase A / 2-methylisocitrate dehydratase: acnA (LFM56_09740).
3) cis-Aconitate <=> Isocitrate. Isocitrate <=> cis-Aconitate + H2O (R01900, EC 4.2.1.3). Catalysed by aconitate hydratase A / 2-methylisocitrate dehydratase: acnA.
4) Isocitrate => Glyoxylate. Reaction R00479. No gene is listed for this step.
5) Acetyl-CoA + Glyoxylate => (S)-Malate. Reaction R00472 or R00473 then R10612. No gene is listed for this step.
6) (S)-Malate <=> Oxaloacetate. (S)-Malate + NAD+ <=> Oxaloacetate + NADH + H+ (R00342, EC 1.1.1.37). Catalysed by malate dehydrogenase: LFM56_05385, LFM56_17820.

Further reactions
* Acetyl-CoA => Acetoacetyl-CoA. 2 Acetyl-CoA <=> CoA + Acetoacetyl-CoA (R00238, EC 2.3.1.9). Catalysed by acetyl-CoA C-acetyltransferase: LFM56_03400.
* Propanoyl-CoA => (S)-Methylmalonyl-CoA. ATP + Propanoyl-CoA + HCO3- <=> ADP + Orthophosphate + (S)-Methylmalonyl-CoA (R01859, EC 6.4.1.3). Catalysed by acetyl-CoA/propionyl-CoA/long-chain acyl-CoA carboxylase, biotin carboxylase, biotin carboxyl carrier protein: LFM56_13210; propionyl-CoA/long-chain acyl-CoA carboxylase carboxyl transferase subunit: LFM56_13175.
* 2-Phosphoglycolate => Glycolate. 2-Phosphoglycolate + H2O <=> Glycolate + Orthophosphate (R01334, EC 3.1.3.18). Catalysed by phosphoglycolate phosphatase: LFM56_11000, LFM56_11005.
* Hydrogen peroxide => Oxygen. 2 Hydrogen peroxide <=> Oxygen + 2 H2O (R00009, EC 1.11.1.6). Catalysed by catalase: LFM56_10205.
* Glyoxylate + L-Glutamate => 2-Oxoglutarate + Glycine. Glycine + 2-Oxoglutarate <=> Glyoxylate + L-Glutamate (R00372, EC 2.6.1.-). Catalysed by 2-aminoadipate transaminase: LFM56_00055.
* Glyoxylate => Glycine. L-Alanine + Glyoxylate <=> Pyruvate + Glycine (R00369, EC 2.6.1.-). Catalysed by 2-aminoadipate transaminase: LFM56_00055.
* Glycine => L-Serine. 5,10-Methylenetetrahydrofolate + Glycine + H2O <=> Tetrahydrofolate + L-Serine (R00945, EC 2.1.2.1). Catalysed by glycine hydroxymethyltransferase: LFM56_05500.
* Glycine => Ammonia. Glycine + Tetrahydrofolate + NAD+ <=> 5,10-Methylenetetrahydrofolate + Ammonia + CO2 + NADH + H+ (R01221, EC 1.4.1.27). Catalysed by glycine cleavage system P protein (glycine dehydrogenase): gcvP (LFM56_17755); dihydrolipoyl dehydrogenase: lpdA (LFM56_07470); glycine cleavage system T protein (aminomethyltransferase): gcvT (LFM56_17750); glycine cleavage system H protein: gcvH (LFM56_17745).
* 2-Oxoglutarate + Glyoxylate => 2-Hydroxy-3-oxoadipate. 2-Hydroxy-3-oxoadipate + CO2 <=> 2-Oxoglutarate + Glyoxylate (R00474, EC 2.2.1.5). Catalysed by multifunctional 2-oxoglutarate metabolism enzyme: LFM56_12125.
* L-Glutamate => L-Glutamine. ATP + L-Glutamate + Ammonia <=> ADP + Orthophosphate + L-Glutamine (R00253, EC 6.3.1.2). Catalysed by glutamine synthetase: LFM56_07395, glnA (LFM56_07410).
* D-Glycerate => 2-Phospho-D-glycerate. D-Glycerate + ATP <=> 2-Phospho-D-glycerate + ADP (R08572, EC 2.7.1.165). Catalysed by glycerate 2-kinase: LFM56_07545.
* Acetate => Acetyl-CoA. ATP + Acetate + CoA <=> AMP + Diphosphate + Acetyl-CoA (R00235, EC 6.2.1.1). Catalysed by acetyl-CoA synthetase: acs (LFM56_04045), acs (LFM56_11265).
* 4-Hydroxy-2-oxoglutarate <=> Pyruvate + Glyoxylate (R00470, EC 4.1.3.42). Catalysed by 2-dehydro-3-deoxyphosphogluconate aldolase / (4S)-4-hydroxy-2-oxoglutarate aldolase: eda (LFM56_02985).
* N-Formylderivatives => Formate. 10-Formyltetrahydrofolate + H2O <=> Formate + Tetrahydrofolate (R00944, EC 3.5.1.10). Catalysed by formyltetrahydrofolate deformylase: purU (LFM56_05460).

Modules complete in this genome
* Glycine cleavage system (M00621)
